Nucleotide salvage pathway in Bifidobacterium adolescentis ERR1022283
Subsystem of AGORA2 Bifidobacterium adolescentis ERR1022283, a genome-scale metabolic model of Bifidobacterium adolescentis ERR1022283, version 2.01. It holds 4 reactions and 3 genes.

1. Adenine Phosphoribosyltransferase, EC 2.4.2.7, 2.4.2.8
   Adenine + 5-Phospho-alpha-D-ribose 1-diphosphate → AMP + Diphosphate  (cytosol)
   Genes: ERR1022283.contigs.RAST.CDS.610

2. Guanine Phosphoribosyltransferase, EC 2.4.2.22, 2.4.2.7, 2.4.2.8
   Guanine + 5-Phospho-alpha-D-ribose 1-diphosphate → GMP + Diphosphate  (cytosol)
   Genes: ERR1022283.contigs.RAST.CDS.1584

3. Hypoxanthine Phosphoribosyltransferase (Hypoxanthine), EC 2.4.2.8
   Hypoxanthine + 5-Phospho-alpha-D-ribose 1-diphosphate → IMP + Diphosphate  (cytosol)
   Genes: ERR1022283.contigs.RAST.CDS.1584

4. uracil phosphoribosyltransferase, EC 2.4.2.9
   5-Phospho-alpha-D-ribose 1-diphosphate + uracil → Diphosphate + UMP  (cytosol)
   Genes: unknown gene and ERR1022283.contigs.RAST.CDS.1874

Genes: ERR1022283.contigs.RAST.CDS.610, ERR1022283.contigs.RAST.CDS.1584, ERR1022283.contigs.RAST.CDS.1874